GDP-L-fucose biosynthesis via de novo pathway in Phytophthora cactorum

Class: Nucleotide-sugar biosynthesis. Proteins placed by automatic annotation (unreviewed entries).

Other members. Genes: PC110_g8124 (A0A329SFI8)
